Pathway: Retrograde endocannabinoid signaling - Acinonyx jubatus (cheetah)
KEGG pathway aju04723
Organism: Acinonyx jubatus (cheetah) (Eukaryotes > Animals > Mammals > Carnivora)
Projected from a reference pathway through KEGG orthologs, so not all of it need apply to this organism.
Class: Organismal Systems > Nervous system

Interactions and regulation (reference wiring, genes placed by orthology):
Key: -> activation, -| inhibition, => induced expression, =| repressed expression, --- binding, -+- dissociation, ..> indirect effect, -/- lost interaction, ... state change.
L-Glutamate -> GRIA1 group (GRIA1, GRIA2, GRIA3, GRIA4); GRM1/GRM5
GRM1/GRM5 -> GNAQ
GNAQ -> PLCB2 group (PLCB2, PLCB4, PLCB1, PLCB3)
PLCB2 group -> Diacylglycerol
Diacylglycerol -> PRKCA/PRKCB/PRKCG
D-myo-Inositol 1,4,5-trisphosphate -> ITPR1/ITPR2/ITPR3
Calcium cation -> PRKCA/PRKCB/PRKCG
2-Arachidonoylglycerol -> CNR1
CNR1 -> GNAI3 group (GNAI3, GNAI1, GNAO1, GNB1, GNB2, GNB3, GNB4, GNB5, GNG2, GNG3, GNG4, GNG5, GNG7, GNG8, GNG10, GNG11, GNG12, GNG14, GNG13, GNGT1, GNGT2, 113593204 [GNG3], 106970626 [GNG5])
GNAI3 group -> KCNJ3 group (KCNJ3, KCNJ6, KCNJ9, KCNJ5); MAPK3 group (MAPK3, MAPK1, MAPK9, MAPK10, MAPK8, MAPK14, MAPK13, MAPK12, MAPK11)
GNAI3 group -| CACNA1A/CACNA1B; ADCY1 group (ADCY1, ADCY2, ADCY3, ADCY4, ADCY5, ADCY6, ADCY7, ADCY8, ADCY9)
Anandamide -> CNR1
ADCY1 group -> 3',5'-Cyclic AMP
3',5'-Cyclic AMP -> PRKACB/PRKACA
2-Arachidonoylglycerol is linked to CNR1 (relation type not given)
CNR1 is linked to GNAI3 group (relation type not given)
GNAI3 group is linked to ADCY1 group (relation type not given)
ADCY1 group is linked to 3',5'-Cyclic AMP (relation type not given)
3',5'-Cyclic AMP is linked to PRKACB/PRKACA (relation type not given)
PRKACB/PRKACA -| ND1 group (ND1, ND2, ND3, ND4, ND4L, ND5, ND6, NDUFV1, NDUFV2, NDUFV3, NDUFA2, NDUFA3, NDUFA5, NDUFA6, NDUFA7, NDUFA8, NDUFA9, NDUFA10, NDUFAB1, NDUFA11, NDUFA13, NDUFB1, NDUFB2, NDUFB3, NDUFB4, NDUFB5, NDUFB6, NDUFB7, NDUFB8, NDUFB9, NDUFB10, NDUFB11, NDUFS1, NDUFS2, NDUFS3, NDUFS4, NDUFS5, NDUFS6, NDUFS7, NDUFS8, NDUFC1, NDUFC2)
Anandamide is linked to CNR1 (relation type not given)

Genes:
MGLL (106985735): monoglyceride lipase isoform X2 [K01054; EC 3.1.1.23]
PRKCA (106975306): protein kinase C alpha type isoform X1 [K02677; EC 2.7.11.13]
ND1 (2654018): NADH dehydrogenase subunit 1 [K03878; EC 7.1.1.2]
ND2 (2654019): NADH dehydrogenase subunit 2 [K03879; EC 7.1.1.2]
ND3 (2654022): NADH dehydrogenase subunit 3 [K03880; EC 7.1.1.2]
ND4 (2654024): NADH dehydrogenase subunit 4 [K03881; EC 7.1.1.2]
ND4L (2654023): NADH dehydrogenase subunit 4L [K03882; EC 7.1.1.2]
ND5 (2654012): NADH dehydrogenase subunit 5 [K03883; EC 7.1.1.2]
ND6 (2654013): NADH dehydrogenase subunit 6 [K03884; EC 7.1.1.2]
NDUFS1 (106976705): NADH-ubiquinone oxidoreductase 75 kDa subunit, mitochondrial [K03934; EC 7.1.1.2]
NDUFS2 (106978535): NADH dehydrogenase [ubiquinone] iron-sulfur protein 2, mitochondrial [K03935; EC 7.1.1.2]
NDUFS3 (106978014): NADH dehydrogenase [ubiquinone] iron-sulfur protein 3, mitochondrial [K03936; EC 7.1.1.2]
NDUFS4 (106987822): NADH dehydrogenase (ubiquinone) Fe-S protein 4 [K03937]
NDUFS5 (106973277): NADH dehydrogenase (ubiquinone) Fe-S protein 5 [K03938]
NDUFS6 (106985116): NADH dehydrogenase (ubiquinone) Fe-S protein 6 [K03939]
NDUFS7 (106983725): NADH dehydrogenase [ubiquinone] iron-sulfur protein 7, mitochondrial [K03940; EC 7.1.1.2]
NDUFS8 (106971093): NADH dehydrogenase [ubiquinone] iron-sulfur protein 8, mitochondrial isoform X1 [K03941; EC 7.1.1.2]
NDUFV1 (106971097): NADH dehydrogenase [ubiquinone] flavoprotein 1, mitochondrial [K03942; EC 7.1.1.2]
NDUFV2 (106965538): NADH dehydrogenase [ubiquinone] flavoprotein 2, mitochondrial [K03943; EC 7.1.1.2]
NDUFV3 (106985643): NADH dehydrogenase (ubiquinone) flavoprotein 3 [K03944]
NDUFA2 (106967613): NADH dehydrogenase (ubiquinone) 1 alpha subcomplex subunit 2 [K03946]
NDUFA3 (106980905): NADH dehydrogenase (ubiquinone) 1 alpha subcomplex subunit 3 [K03947]
NDUFA5 (106970647): NADH dehydrogenase (ubiquinone) 1 alpha subcomplex subunit 5 [K03949]
NDUFA6 (106979939): NADH dehydrogenase (ubiquinone) 1 alpha subcomplex subunit 6 [K03950]
NDUFA7 (106970812): NADH dehydrogenase (ubiquinone) 1 alpha subcomplex subunit 7 [K03951]
NDUFA8 (106986639): NADH dehydrogenase (ubiquinone) 1 alpha subcomplex subunit 8 [K03952]
NDUFA9 (106965376): NADH dehydrogenase (ubiquinone) 1 alpha subcomplex subunit 9 [K03953]
NDUFA10 (106984576): NADH dehydrogenase (ubiquinone) 1 alpha subcomplex subunit 10 [K03954]
NDUFAB1 (106970452): NADH dehydrogenase (ubiquinone) 1 alpha/beta subcomplex 1, acyl-carrier protein [K03955]
NDUFA11 (106975443): NADH dehydrogenase (ubiquinone) 1 alpha subcomplex subunit 11 [K03956]
NDUFB1 (106987907): NADH dehydrogenase (ubiquinone) 1 beta subcomplex subunit 1 [K03957]
NDUFB2 (106970440): NADH dehydrogenase (ubiquinone) 1 beta subcomplex subunit 2 [K03958]
NDUFB3 (106987992): NADH dehydrogenase (ubiquinone) 1 beta subcomplex subunit 3 [K03959]
NDUFB4 (106975429): NADH dehydrogenase (ubiquinone) 1 beta subcomplex subunit 4 [K03960]
NDUFB5 (106973888): NADH dehydrogenase (ubiquinone) 1 beta subcomplex subunit 5 [K03961]
NDUFB6 (106976043): NADH dehydrogenase (ubiquinone) 1 beta subcomplex subunit 6 [K03962]
NDUFB7 (113596581): NADH dehydrogenase (ubiquinone) 1 beta subcomplex subunit 7 [K03963]
NDUFB8 (106966869): NADH dehydrogenase (ubiquinone) 1 beta subcomplex subunit 8 [K03964]
NDUFB9 (106986567): NADH dehydrogenase (ubiquinone) 1 beta subcomplex subunit 9 [K03965]
NDUFB10 (106982778): NADH dehydrogenase (ubiquinone) 1 beta subcomplex subunit 10 [K03966]
NDUFC1 (106976195): NADH dehydrogenase (ubiquinone) 1 subunit C1 [K03967]
NDUFC2 (106980810): NADH dehydrogenase (ubiquinone) 1 subunit C2 [K03968]
CNR1 (106972541): cannabinoid receptor 1 [K04277]
CACNA1A (106986103): voltage-dependent calcium channel P/Q type alpha-1A [K04344]
PRKACB (106973352): cAMP-dependent protein kinase catalytic subunit beta isoform X1 [K04345; EC 2.7.11.11]
PRKACA (106985791): cAMP-dependent protein kinase catalytic subunit alpha isoform X1 [K04345; EC 2.7.11.11]
GNG12 (106985197): guanine nucleotide-binding protein G(I)/G(S)/G(O) subunit gamma-12 [K04347]
GNG14 (113596552): putative guanine nucleotide-binding protein G(I)/G(S)/G(O) subunit gamma-14 isoform X3 [K04347]
MAPK3 (106969232): mitogen-activated protein kinase 3 isoform X2 [K04371; EC 2.7.11.24]
MAPK1 (106990008): mitogen-activated protein kinase 1 [K04371; EC 2.7.11.24]
MAPK9 (106969894): mitogen-activated protein kinase 9 isoform X1 [K04440; EC 2.7.11.24]
MAPK10 (106970668): mitogen-activated protein kinase 10 isoform X3 [K04440; EC 2.7.11.24]
MAPK8 (106989581): mitogen-activated protein kinase 8 isoform X1 [K04440; EC 2.7.11.24]
MAPK14 (106972759): mitogen-activated protein kinase 14 isoform X1 [K04441; EC 2.7.11.24]
MAPK13 (106972806): mitogen-activated protein kinase 13 isoform X1 [K04441; EC 2.7.11.24]
MAPK12 (106987636): mitogen-activated protein kinase 12 isoform X1 [K04441; EC 2.7.11.24]
MAPK11 (106987637): mitogen-activated protein kinase 11 isoform X1 [K04441; EC 2.7.11.24]
GNAO1 (106973284): guanine nucleotide-binding protein G(o) subunit alpha isoform X2 [K04534]
GNB1 (106984654): guanine nucleotide-binding protein G(I)/G(S)/G(T) subunit beta-1 [K04536]
GNB2 (106987417): guanine nucleotide-binding protein G(I)/G(S)/G(T) subunit beta-2 [K04537]
GNB4 (106973885): guanine nucleotide-binding protein subunit beta-4 [K04538]
GNB5 (106967264): guanine nucleotide-binding protein subunit beta-5 isoform X1 [K04539]
GNG3 (106981725): guanine nucleotide-binding protein G(I)/G(S)/G(O) subunit gamma-3 [K04540]
113593204: guanine nucleotide-binding protein G(I)/G(S)/G(O) subunit gamma-3-like [K04540]
GNG4 (106982557): guanine nucleotide-binding protein G(I)/G(S)/G(O) subunit gamma-4 isoform X3 [K04541]
106970626: LOW QUALITY PROTEIN: guanine nucleotide-binding protein G(I)/G(S)/G(O) subunit gamma-5 [K04542]
GNG5 (106973348): guanine nucleotide-binding protein G(I)/G(S)/G(O) subunit gamma-5 [K04542]
GNG7 (106989697): guanine nucleotide-binding protein G(I)/G(S)/G(O) subunit gamma-7 [K04543]
GNG8 (113593434): guanine nucleotide-binding protein G(I)/G(S)/G(O) subunit gamma-8 [K04544]
GNG10 (113592841): guanine nucleotide-binding protein G(I)/G(S)/G(O) subunit gamma-10 [K04545]
GNG11 (106969997): guanine nucleotide-binding protein G(I)/G(S)/G(O) subunit gamma-11 [K04546]
GNG13 (106977369): guanine nucleotide-binding protein G(I)/G(S)/G(O) subunit gamma-13 isoform X1 [K04547]
GNGT1 (106969996): guanine nucleotide-binding protein G(T) subunit gamma-T1 [K04548]
GNGT2 (106985188): guanine nucleotide-binding protein G(I)/G(S)/G(O) subunit gamma-T2 isoform X1 [K04549]
GRM1 (106965803): metabotropic glutamate receptor 1 isoform X1 [K04603]
GRM5 (106967780): LOW QUALITY PROTEIN: metabotropic glutamate receptor 5 [K04604]
GNAI3 (106977809): guanine nucleotide-binding protein G(i) subunit alpha-3 [K04630]
GNAI1 (106982494): guanine nucleotide-binding protein G(i) subunit alpha-1 [K04630]
GNAQ (106975317): guanine nucleotide-binding protein G(q) subunit alpha [K04634]
CACNA1B (106986735): voltage-dependent calcium channel N type alpha-1B [K04849]
CACNA1C (106965473): voltage-dependent calcium channel L type alpha-1C [K04850]
CACNA1D (106986998): voltage-dependent calcium channel L type alpha-1D [K04851]
CACNA1F (106988999): voltage-dependent calcium channel L type alpha-1F [K04853]
CACNA1S (106974264): voltage-dependent calcium channel L type alpha-1S [K04857]
ITPR1 (106978946): inositol 1,4,5-triphosphate receptor type 1 [K04958]
ITPR2 (106968786): inositol 1,4,5-triphosphate receptor type 2 [K04959]
ITPR3 (106976077): inositol 1,4,5-triphosphate receptor type 3 [K04960]
KCNJ3 (106979067): G protein-activated inward rectifier potassium channel 1 isoform X1 [K04997]
KCNJ5 (106984374): G protein-activated inward rectifier potassium channel 4 [K04999]
KCNJ6 (106967007): G protein-activated inward rectifier potassium channel 2 [K05000]
KCNJ9 (113596242): G protein-activated inward rectifier potassium channel 3 [K05002]
GABRA5 (106967819): gamma-aminobutyric acid receptor subunit alpha-5 [K05175]
GABRA4 (106975047): gamma-aminobutyric acid receptor subunit alpha-4 [K05175]
GABRB3 (106967792): gamma-aminobutyric acid receptor subunit beta-3 isoform X1 [K05181]
GABRB1 (106974975): gamma-aminobutyric acid receptor subunit beta-1 [K05181]
GABRB2 (106985742): gamma-aminobutyric acid receptor subunit beta-2 isoform X1 [K05181]
GABRD (106984640): gamma-aminobutyric acid receptor subunit delta [K05184]
GABRE (106987655): gamma-aminobutyric acid receptor subunit epsilon [K05185]
GABRG2 (106970381): gamma-aminobutyric acid receptor subunit gamma-2 isoform X1 [K05186]
GABRP (106973439): gamma-aminobutyric acid receptor subunit pi [K05189]
GABRR1 (106972547): gamma-aminobutyric acid receptor subunit rho-1 isoform X2 [K05190]
GABRQ (106971239): gamma-aminobutyric acid receptor subunit theta [K05192]
GRIA1 (106967642): glutamate receptor 1 isoform X1 [K05197]
GRIA2 (106986586): glutamate receptor 2 isoform X3 [K05198]
GRIA3 (106972822): glutamate receptor 3 isoform X1 [K05199]
GRIA4 (106976499): glutamate receptor 4 isoform X1 [K05200]
PLCB2 (106968579): 1-phosphatidylinositol 4,5-bisphosphate phosphodiesterase beta-2 isoform X1 [K05858; EC 3.1.4.11]
PLCB4 (106976431): 1-phosphatidylinositol 4,5-bisphosphate phosphodiesterase beta-4 isoform X1 [K05858; EC 3.1.4.11]
PLCB1 (106976432): 1-phosphatidylinositol 4,5-bisphosphate phosphodiesterase beta-1 isoform X1 [K05858; EC 3.1.4.11]
PLCB3 (106981698): 1-phosphatidylinositol 4,5-bisphosphate phosphodiesterase beta-3 isoform X1 [K05858; EC 3.1.4.11]
GNB3 (106965344): guanine nucleotide-binding protein G(I)/G(S)/G(T) subunit beta-3 [K07825]
GNG2 (106981966): guanine nucleotide-binding protein G(I)/G(S)/G(O) subunit gamma-2 [K07826]
ADCY1 (106968223): adenylate cyclase type 1 [K08041; EC 4.6.1.1]
ADCY2 (106971248): adenylate cyclase type 2 isoform X1 [K08042; EC 4.6.1.1]
ADCY3 (106989109): adenylate cyclase type 3 isoform X1 [K08043; EC 4.6.1.1]
ADCY4 (106987869): adenylate cyclase type 4 isoform X5 [K08044; EC 4.6.1.1]
ADCY5 (106984082): adenylate cyclase type 5 isoform X1 [K08045; EC 4.6.1.1]
ADCY6 (106969297): adenylate cyclase type 6 isoform X1 [K08046; EC 4.6.1.1]
ADCY7 (106985835): adenylate cyclase type 7 isoform X4 [K08047; EC 4.6.1.1]
ADCY8 (106976879): adenylate cyclase type 8 isoform X1 [K08048; EC 4.6.1.1]
ADCY9 (106978803): adenylate cyclase type 9 [K08049; EC 4.6.1.1]
NDUFB11 (106972661): NADH dehydrogenase (ubiquinone) 1 beta subcomplex subunit 11 [K11351]
NDUFA13 (106969063): NADH dehydrogenase (ubiquinone) 1 alpha subcomplex subunit 13 [K11353]
PTGS2 (106967086): prostaglandin G/H synthase 2 [K11987; EC 1.14.99.1]
ABHD6 (106968842): monoacylglycerol lipase ABHD6 [K13700; EC 3.1.1.23]
DAGLA (106977882): diacylglycerol lipase-alpha isoform X1 [K13806; EC 3.1.1.116]
DAGLB (106982601): diacylglycerol lipase-beta isoform X1 [K13806; EC 3.1.1.116]
NAPEPLD (106972731): N-acyl-phosphatidylethanolamine-hydrolyzing phospholipase D isoform X2 [K13985; EC 3.1.4.54]
SLC32A1 (106974481): solute carrier family 32 (vesicular inhibitory amino acid transporter) [K15015]
RIMS1 (106980297): regulating synaptic membrane exocytosis protein 1 isoform X1 [K15291]
FAAH (106973395): fatty-acid amide hydrolase 1 [K15528; EC 3.5.1.99]
106974116: fatty-acid amide hydrolase 1-like [K15528; EC 3.5.1.99]
PRKCB (106970449): protein kinase C beta type isoform X1 [K19662; EC 2.7.11.13]
PRKCG (106980855): protein kinase C gamma type isoform X1 [K19663; EC 2.7.11.13]
